MapMan bin: Protein homeostasis > proteolysis > serine-type peptidase activities > chloroplast Clp-type protease complex
Species: Olea europaea
Database: MapMan bin assignment (PLAZA 5.0)
Identifier: 19.4.2.9
Parent bin: Protein homeostasis > proteolysis > serine-type peptidase activities
Child terms with annotated genes: Protein homeostasis > proteolysis > serine-type peptidase activities > chloroplast Clp-type protease complex > proteolytic core component ClpP1/3-6 (6); Protein homeostasis > proteolysis > serine-type peptidase activities > chloroplast Clp-type protease complex > non-proteolytic core component ClpR (5); Protein homeostasis > proteolysis > serine-type peptidase activities > chloroplast Clp-type protease complex > plant-specific stabilizing component ClpT (3); Protein homeostasis > proteolysis > serine-type peptidase activities > chloroplast Clp-type protease complex > chaperone component ClpC (5); Protein homeostasis > proteolysis > serine-type peptidase activities > chloroplast Clp-type protease complex > adaptor component ClpS (1); Protein homeostasis > proteolysis > serine-type peptidase activities > chloroplast Clp-type protease complex > adaptor component ClpF (1)

Protein homeostasis > proteolysis > serine-type peptidase activities > chloroplast Clp-type protease complex > proteolytic core component ClpP1/3-6 (6):
Oeu009153.1, Oeu020767.2, Oeu028444.1, Oeu030806.2, Oeu038023.1, Oeu041975.1

Protein homeostasis > proteolysis > serine-type peptidase activities > chloroplast Clp-type protease complex > non-proteolytic core component ClpR (5):
- Oeu028058.1
- Oeu021365.1
- Oeu054281.1
- Oeu037277.2
- Oeu054284.1

Protein homeostasis > proteolysis > serine-type peptidase activities > chloroplast Clp-type protease complex > plant-specific stabilizing component ClpT (3):
Oeu042587.1, Oeu022513.1, Oeu025549.2

Protein homeostasis > proteolysis > serine-type peptidase activities > chloroplast Clp-type protease complex > chaperone component ClpC (5):
Oeu013654.1, Oeu013655.1, Oeu017192.1, Oeu061251.2, Oeu063942.1

Protein homeostasis > proteolysis > serine-type peptidase activities > chloroplast Clp-type protease complex > adaptor component ClpS (1):
- Oeu024319.1

Protein homeostasis > proteolysis > serine-type peptidase activities > chloroplast Clp-type protease complex > adaptor component ClpF (1):
Oeu021096.1
